Organism: Weissella soli. Proteins placed by automatic annotation (unreviewed entries).

Sub-pathway: isopentenyl diphosphate from 1-deoxy-D-xylulose 5-phosphate
Step 3 of 6: 4-(cytidine 5'-diphospho)-2-C-methyl-D-erythritol kinase (EC 2.7.1.148). Genes: ispE (DFP99_1449, A0A288Q5I5)
  4-CDP-2-C-methyl-D-erythritol + ATP = 4-CDP-2-C-methyl-D-erythritol 2-phosphate + ADP + H(+) [RHEA:18437]

Pathway: isopentenyl diphosphate biosynthesis via DXP pathway (isoprenoid biosynthesis) in Weissella soli.
